Organism: Flavobacterium pectinovorum. Proteins placed by automatic annotation (unreviewed entries).

Sub-pathway: acetyl-CoA from acetate
Step 1 of 2: acetate kinase (EC 2.7.2.1). Genes: ackA (EAH81_26195, A0A502E3C9)
  acetate + ATP = acetyl phosphate + ADP [RHEA:11352]
Step 2 of 2: phosphate acetyltransferase (EC 2.3.1.8). Genes: EAH81_26200 (A0A502E466)
  acetyl-CoA + phosphate = acetyl phosphate + CoA [RHEA:19521]

Pathway: acetyl-CoA biosynthesis (metabolic intermediate biosynthesis) in Flavobacterium pectinovorum.
